# Peptidoglycan biosynthesis - Bartonella quintana RM-11
KEGG pathway bqr00550
Organism: Bartonella quintana RM-11 (Prokaryotes > Bacteria > Alphaproteobacteria > Bartonella)
The steps and any description are KEGG's general ones. This genome's genes are matched to them by orthology.
Class: Metabolism > Glycan biosynthesis and metabolism

Reactions
UDP-N-acetyl-alpha-D-glucosamine => UDP-N-acetyl-3-(1-carboxyvinyl)-D-glucosamine. Phosphoenolpyruvate + UDP-N-acetyl-alpha-D-glucosamine <=> UDP-N-acetyl-3-(1-carboxyvinyl)-D-glucosamine + Orthophosphate (R00660, EC 2.5.1.7). Catalysed by UDP-N-acetylglucosamine 1-carboxyvinyltransferase: RM11_1050.
UDP-N-acetyl-3-(1-carboxyvinyl)-D-glucosamine => UDP-N-acetylmuramate. UDP-N-acetylmuramate + NAD+ <=> UDP-N-acetyl-3-(1-carboxyvinyl)-D-glucosamine + NADH + H+ (R03191, EC 1.3.1.98). Catalysed by UDP-N-acetylmuramate dehydrogenase: RM11_0839.
UDP-N-acetylmuramate => UDP-N-acetylmuramoyl-L-alanine. ATP + UDP-N-acetylmuramate + L-Alanine <=> ADP + Orthophosphate + UDP-N-acetylmuramoyl-L-alanine (R03193, EC 6.3.2.8). Catalysed by UDP-N-acetylmuramate--alanine ligase: RM11_0840.
UDP-N-acetylmuramoyl-L-alanine => UDP-N-acetylmuramoyl-L-alanyl-D-glutamate. ATP + UDP-N-acetylmuramoyl-L-alanine + D-Glutamate <=> ADP + Orthophosphate + UDP-N-acetylmuramoyl-L-alanyl-D-glutamate (R02783, EC 6.3.2.9). Catalysed by UDP-N-acetylmuramoylalanine--D-glutamate ligase: RM11_0843.
UDP-N-acetylmuramoyl-L-alanyl-gamma-D-glutamyl-L-lysine + D-Alanyl-D-alanine => UDPMurNAc(oyl-L-Ala-D-gamma-Glu-L-Lys-D-Ala-D-Ala). ATP + UDP-N-acetylmuramoyl-L-alanyl-gamma-D-glutamyl-L-lysine + D-Alanyl-D-alanine <=> ADP + Orthophosphate + UDPMurNAc(oyl-L-Ala-D-gamma-Glu-L-Lys-D-Ala-D-Ala) (R04573, EC 6.3.2.10). Catalysed by UDP-N-acetylmuramoyl-tripeptide--D-alanyl-D-alanine ligase: RM11_0845.
UDPMurNAc(oyl-L-Ala-D-gamma-Glu-L-Lys-D-Ala-D-Ala) + di-trans,poly-cis-Undecaprenyl phosphate => MurAc(oyl-L-Ala-D-gamma-Glu-L-Lys-D-Ala-D-Ala)-diphospho-undecaprenol. UDPMurNAc(oyl-L-Ala-D-gamma-Glu-L-Lys-D-Ala-D-Ala) + di-trans,poly-cis-Undecaprenyl phosphate <=> UMP + MurAc(oyl-L-Ala-D-gamma-Glu-L-Lys-D-Ala-D-Ala)-diphospho-undecaprenol (R05629, EC 2.7.8.13). Catalysed by phospho-N-acetylmuramoyl-pentapeptide-transferase: RM11_0844.
MurAc(oyl-L-Ala-D-gamma-Glu-L-Lys-D-Ala-D-Ala)-diphospho-undecaprenol => Undecaprenyl-diphospho-N-acetylmuramoyl-(N-acetylglucosamine)-L-alanyl-gamma-D-glutamyl-L-lysyl-D-alanyl-D-alanine. MurAc(oyl-L-Ala-D-gamma-Glu-L-Lys-D-Ala-D-Ala)-diphospho-undecaprenol + UDP-N-acetyl-alpha-D-glucosamine <=> Undecaprenyl-diphospho-N-acetylmuramoyl-(N-acetylglucosamine)-L-alanyl-gamma-D-glutamyl-L-lysyl-D-alanyl-D-alanine + UDP (R05662, EC 2.4.1.227). Catalysed by UDP-N-acetylglucosamine--N-acetylmuramyl-(pentapeptide) pyrophosphoryl-undecaprenol N-acetylglucosamine transferase: RM11_0841.
UDP-N-acetylmuramoyl-L-alanyl-D-glutamate => UDP-N-acetylmuramoyl-L-alanyl-gamma-D-glutamyl-meso-2,6-diaminopimelate. ATP + UDP-N-acetylmuramoyl-L-alanyl-D-glutamate + meso-2,6-Diaminoheptanedioate <=> ADP + Orthophosphate + UDP-N-acetylmuramoyl-L-alanyl-gamma-D-glutamyl-meso-2,6-diaminopimelate (R02788, EC 6.3.2.13). Catalysed by UDP-N-acetylmuramoyl-L-alanyl-D-glutamate--2,6-diaminopimelate ligase: RM11_0846.
UDP-N-acetylmuramoyl-L-alanyl-gamma-D-glutamyl-meso-2,6-diaminopimelate + D-Alanyl-D-alanine => UDP-N-acetylmuramoyl-L-alanyl-D-glutamyl-6-carboxy-L-lysyl-D-alanyl-D-alanine. ATP + UDP-N-acetylmuramoyl-L-alanyl-gamma-D-glutamyl-meso-2,6-diaminopimelate + D-Alanyl-D-alanine <=> ADP + Orthophosphate + UDP-N-acetylmuramoyl-L-alanyl-D-glutamyl-6-carboxy-L-lysyl-D-alanyl-D-alanine (R04617, EC 6.3.2.10). Catalysed by UDP-N-acetylmuramoyl-tripeptide--D-alanyl-D-alanine ligase: RM11_0845.
UDP-N-acetylmuramoyl-L-alanyl-D-glutamyl-6-carboxy-L-lysyl-D-alanyl-D-alanine + di-trans,poly-cis-Undecaprenyl phosphate => Undecaprenyl-diphospho-N-acetylmuramoyl-L-alanyl-D-glutamyl-meso-2,6-diaminopimeloyl-D-alanyl-D-alanine. UDP-N-acetylmuramoyl-L-alanyl-D-glutamyl-6-carboxy-L-lysyl-D-alanyl-D-alanine + di-trans,poly-cis-Undecaprenyl phosphate <=> UMP + Undecaprenyl-diphospho-N-acetylmuramoyl-L-alanyl-D-glutamyl-meso-2,6-diaminopimeloyl-D-alanyl-D-alanine (R05630, EC 2.7.8.13). Catalysed by phospho-N-acetylmuramoyl-pentapeptide-transferase: RM11_0844.
Undecaprenyl-diphospho-N-acetylmuramoyl-L-alanyl-D-glutamyl-meso-2,6-diaminopimeloyl-D-alanyl-D-alanine => Undecaprenyl-diphospho-N-acetylmuramoyl-(N-acetylglucosamine)-L-alanyl-D-glutamyl-meso-2,6-diaminopimeloyl-D-alanyl-D-alanine. Undecaprenyl-diphospho-N-acetylmuramoyl-L-alanyl-D-glutamyl-meso-2,6-diaminopimeloyl-D-alanyl-D-alanine + UDP-N-acetyl-alpha-D-glucosamine <=> Undecaprenyl-diphospho-N-acetylmuramoyl-(N-acetylglucosamine)-L-alanyl-D-glutamyl-meso-2,6-diaminopimeloyl-D-alanyl-D-alanine + UDP (R05032, EC 2.4.1.227). Catalysed by UDP-N-acetylglucosamine--N-acetylmuramyl-(pentapeptide) pyrophosphoryl-undecaprenol N-acetylglucosamine transferase: RM11_0841.
UDP-N-acetyl-3-(1-carboxyvinyl)-D-glucosamine => UDP-N-acetylmuramate. UDP-N-acetylmuramate + NADP+ <=> UDP-N-acetyl-3-(1-carboxyvinyl)-D-glucosamine + NADPH + H+ (R03192, EC 1.3.1.98). Catalysed by UDP-N-acetylmuramate dehydrogenase: RM11_0839.
D-Alanine <=> D-Alanyl-D-alanine. ATP + 2 D-Alanine <=> ADP + Orthophosphate + D-Alanyl-D-alanine (R01150, EC 6.3.2.4). Catalysed by D-alanine-D-alanine ligase: RM11_0838.
di-trans,poly-cis-Undecaprenyl diphosphate => di-trans,poly-cis-Undecaprenyl phosphate. di-trans,poly-cis-Undecaprenyl diphosphate + H2O <=> di-trans,poly-cis-Undecaprenyl phosphate + Orthophosphate (R05627, EC 3.6.1.27). Catalysed by undecaprenyl-diphosphatase: RM11_0435.

Other genes on the map
RM11_0374: penicillin-binding protein mrcA [K05366; EC 2.4.99.28, 3.4.16.4]
RM11_0565: penicillin-binding protein 1a [K05366; EC 2.4.99.28, 3.4.16.4]
RM11_0847: penicillin-binding protein [K03587; EC 3.4.16.4]
RM11_0584: penicillin-binding protein [K07258; EC 3.4.16.4]
